Propanoyl-CoA degradation in Arsenicitalea aurantiaca

Class: Metabolic intermediate metabolism. Proteins placed by automatic annotation (unreviewed entries).

Sub-pathway: succinyl-CoA from propanoyl-CoA
Step 1 of 3: propionyl-CoA carboxylase (EC 6.4.1.3). Genes: EMQ25_15655 (A0A433X430)
  propanoyl-CoA + hydrogencarbonate + ATP = (S)-methylmalonyl-CoA + ADP + phosphate + H(+) [RHEA:23720]
